A KEGG organism pathway
Organism: Gracilibacillus caseinilyticus (Prokaryotes > Bacteria > Bacilli > Gracilibacillus)
Genes are placed on KEGG's reference pathway by orthology. The organism may not use every step.

Reaction sequence 1
1) Nitrate <=> Nitrite. Nitrite + Acceptor + H2O <=> Nitrate + Reduced acceptor (R00798, EC 1.7.99.-). Catalysed by assimilatory nitrate reductase catalytic subunit: MUN88_18755.
2) Nitrite => Ammonia. Ammonia + 3 NAD+ + 2 H2O <=> Nitrite + 3 NADH + 3 H+ (R00787, EC 1.7.1.4). Catalysed by nitrite reductase [NAD(P)H] small subunit: nirD (MUN88_18740); nitrite reductase [NAD(P)H] large subunit: nirB (MUN88_18745), nirB (MUN88_18750). Alternatively: Ammonia + 3 NADP+ + 2 H2O <=> Nitrite + 3 NADPH + 3 H+ (R00789, EC 1.7.1.4). Catalysed by nitrite reductase [NAD(P)H] small subunit: nirD; nitrite reductase [NAD(P)H] large subunit: nirB.

Further reactions
Ammonia => L-Glutamine. ATP + L-Glutamate + Ammonia <=> ADP + Orthophosphate + L-Glutamine (R00253, EC 6.3.1.2). Catalysed by glutamine synthetase: glnA (MUN88_13160), glnA (MUN88_17325).
L-Glutamate <=> Ammonia. L-Glutamate + NADP+ + H2O <=> 2-Oxoglutarate + Ammonia + NADPH + H+ (R00248, EC 1.4.1.13, 1.4.1.4). Catalysed by glutamate dehydrogenase (NADP+): gdhA (MUN88_07980), gdhA (MUN88_08195); glutamate synthase (NADPH) large chain: gltB (MUN88_16855); glutamate synthase (NADPH) small chain: MUN88_16850.
L-Glutamine => L-Glutamate. 2 L-Glutamate + NADP+ <=> L-Glutamine + 2-Oxoglutarate + NADPH + H+ (R00114, EC 1.4.1.13). Catalysed by glutamate synthase (NADPH) large chain: gltB; glutamate synthase (NADPH) small chain: MUN88_16850.
CO2 => HCO3-. HCO3- + H+ <=> CO2 + H2O (R10092, EC 4.2.1.1). Catalysed by carbonic anhydrase: MUN88_11580.
2-Nitropropane => Nitrite. Ethylnitronate + Oxygen + Reduced FMN <=> Acetaldehyde + Nitrite + FMN + H2O (R00025, EC 1.13.12.16). Catalysed by nitronate monooxygenase: MUN88_00820.

Other genes on the map
MUN88_18760: MFS transporter [K02575]
MUN88_18765: NarK family nitrate\/nitrite MFS transporter [K02575]

Name of this pathway: Nitrogen metabolism - Gracilibacillus caseinilyticus
KEGG pathway gcs00910
Class: Metabolism > Energy metabolism

Modules complete in this genome
Assimilatory nitrate reduction, nitrate => ammonia (M00531)
